A KEGG organism pathway
Organism: Hymenobacter monticola (Prokaryotes > Bacteria > Bacteroidota > Hymenobacter)
Derived from the reference map by orthology, which does not show that the pathway is active here.

[Genes]
  rpoB (MTP16_02325): DNA-directed RNA polymerase subunit beta [K03043; EC 2.7.7.6]
  rpoC (MTP16_02320): DNA-directed RNA polymerase subunit beta' [K03046; EC 2.7.7.6]
  MTP16_02120: DNA-directed RNA polymerase subunit alpha [K03040; EC 2.7.7.6]

The pathway described above: RNA polymerase - Hymenobacter monticola
KEGG pathway hmt03020
Class: Genetic Information Processing > Transcription
